Aeromonas_bestiarum_S27_bc27_testmultiplegenomes (TheMEMOLab/SalmonMicrobialGenomeAtlas_SMGA): Glycerophospholipid metabolism (part 1 of 2)
Organism: Aeromonas bestiarum
152 reactions and 28 genes.

1. diacylglycerol kinase (n-C12:0) (DAGK120)
   1,2-Diacyl-sn-glycerol (didodecanoyl, n-C12:0) + ATP → ADP + proton + 1,2-didodecanoyl-sn-glycerol 3-phosphate  (cytosol)
   Genes: Aeromonas_bestiarum_S27_bc27__testmultiplegenomes.RAST.CDS.1313

2. CDP-diacylglycerol synthetase (n-C12:0) (DASYN120), EC 2.7.7.41
   CTP + proton + 1,2-didodecanoyl-sn-glycerol 3-phosphate → CDP-1,2-didodecanoylglycerol + Diphosphate  (cytosol)
   Genes: Aeromonas_bestiarum_S27_bc27__testmultiplegenomes.RAST.CDS.1888

3. Phosphatidylglycerol synthase (n-C12:0) (PGSA120), EC 2.7.8.5
   CDP-1,2-didodecanoylglycerol + Glycerol 3-phosphate → CMP + proton + Phosphatidylglycerophosphate (didodecanoyl, n-C12:0)  (cytosol)
   Genes: Aeromonas_bestiarum_S27_bc27__testmultiplegenomes.RAST.CDS.1366

4. phosphatidylglycerol phosphate phosphatase (n-C14:0) (PGPP120), EC 3.1.3.27
   Water + Phosphatidylglycerophosphate (didodecanoyl, n-C12:0) → Phosphatidylglycerol (didodecanoyl, n-C12:0) + hydrogenphosphate  (cytosol)
   Genes: Aeromonas_bestiarum_S27_bc27__testmultiplegenomes.RAST.CDS.2104 or Aeromonas_bestiarum_S27_bc27__testmultiplegenomes.RAST.CDS.1255

5. Phosphatidylserine syntase (n-C12:0) (PSSA120), EC 2.7.8.8
   CDP-1,2-didodecanoylglycerol + L-serine → CMP + proton + phosphatidylserine (didodecanoyl, n-C12:0)  (cytosol)
   Genes: Aeromonas_bestiarum_S27_bc27__testmultiplegenomes.RAST.CDS.2891

6. Phosphatidylserine decarboxylase (n-C12:0) (PSD120), EC 4.1.1.65
   proton + phosphatidylserine (didodecanoyl, n-C12:0) → Carbon dioxide + phosphatidylethanolamine (didodecanoyl, n-C12:0)  (cytosol)
   Genes: Aeromonas_bestiarum_S27_bc27__testmultiplegenomes.RAST.CDS.2229 or Aeromonas_bestiarum_S27_bc27__testmultiplegenomes.RAST.CDS.3348

7. diacylglycerol kinase (n-C14:0) (DAGK140)
   1,2-Diacyl-sn-glycerol (ditetradecanoyl, n-C14:0) + ATP → ADP + proton + 1,2-ditetradecanoyl-sn-glycerol 3-phosphate  (cytosol)
   Genes: Aeromonas_bestiarum_S27_bc27__testmultiplegenomes.RAST.CDS.1313

8. CDP-diacylglycerol synthetase (n-C14:0) (DASYN140), EC 2.7.7.41
   CTP + proton + 1,2-ditetradecanoyl-sn-glycerol 3-phosphate → CDP-1,2-ditetradecanoylglycerol + Diphosphate  (cytosol)
   Genes: Aeromonas_bestiarum_S27_bc27__testmultiplegenomes.RAST.CDS.1888

9. Phosphatidylglycerol synthase (n-C14:0) (PGSA140)
   CDP-1,2-ditetradecanoylglycerol + Glycerol 3-phosphate → CMP + proton + Phosphatidylglycerophosphate (ditetradecanoyl, n-C14:0)  (cytosol)
   Genes: Aeromonas_bestiarum_S27_bc27__testmultiplegenomes.RAST.CDS.1366

10. phosphatidylglycerol phosphate phosphatase (n-C14:0) (PGPP140)
   Water + Phosphatidylglycerophosphate (ditetradecanoyl, n-C14:0) → Phosphatidylglycerol (ditetradecanoyl, n-C14:0) + hydrogenphosphate  (cytosol)
   Genes: Aeromonas_bestiarum_S27_bc27__testmultiplegenomes.RAST.CDS.2104 or Aeromonas_bestiarum_S27_bc27__testmultiplegenomes.RAST.CDS.1255

11. Phosphatidylserine syntase (n-C14:0) (PSSA140)
   CDP-1,2-ditetradecanoylglycerol + L-serine → CMP + proton + phosphatidylserine (ditetradecanoyl, n-C14:0)  (cytosol)
   Genes: Aeromonas_bestiarum_S27_bc27__testmultiplegenomes.RAST.CDS.2891

12. Phosphatidylserine decarboxylase (n-C14:0) (PSD140)
   proton + phosphatidylserine (ditetradecanoyl, n-C14:0) → Carbon dioxide + phosphatidylethanolamine (ditetradecanoyl, n-C14:0)  (cytosol)
   Genes: Aeromonas_bestiarum_S27_bc27__testmultiplegenomes.RAST.CDS.3348 or Aeromonas_bestiarum_S27_bc27__testmultiplegenomes.RAST.CDS.2229

13. diacylglycerol kinase (n-C14:1) (DAGK141)
   1,2-Diacyl-sn-glycerol (ditetradec-7-enoyl, n-C14:1) + ATP → ADP + proton + 1,2-ditetradec-7-enoyl-sn-glycerol 3-phosphate  (cytosol)
   Genes: Aeromonas_bestiarum_S27_bc27__testmultiplegenomes.RAST.CDS.1313

14. CDP-diacylglycerol synthetase (n-C14:1) (DASYN141), EC 2.7.7.41
   CTP + proton + 1,2-ditetradec-7-enoyl-sn-glycerol 3-phosphate → CDP-1,2-ditetradec-7-enoylglycerol + Diphosphate  (cytosol)
   Genes: Aeromonas_bestiarum_S27_bc27__testmultiplegenomes.RAST.CDS.1888

15. Phosphatidylglycerol synthase (n-C14:1) (PGSA141)
   CDP-1,2-ditetradec-7-enoylglycerol + Glycerol 3-phosphate → CMP + proton + Phosphatidylglycerophosphate (ditetradec-7-enoyl, n-C14:1)  (cytosol)
   Genes: Aeromonas_bestiarum_S27_bc27__testmultiplegenomes.RAST.CDS.1366

16. phosphatidylglycerol phosphate phosphatase (n-C14:1) (PGPP141)
   Water + Phosphatidylglycerophosphate (ditetradec-7-enoyl, n-C14:1) → Phosphatidylglycerol (ditetradec-7-enoyl, n-C14:1) + hydrogenphosphate  (cytosol)
   Genes: Aeromonas_bestiarum_S27_bc27__testmultiplegenomes.RAST.CDS.2104 or Aeromonas_bestiarum_S27_bc27__testmultiplegenomes.RAST.CDS.1255

17. Phosphatidylserine syntase (n-C14:1) (PSSA141)
   CDP-1,2-ditetradec-7-enoylglycerol + L-serine → CMP + proton + phosphatidylserine (ditetradec-7-enoyl, n-C14:1)  (cytosol)
   Genes: Aeromonas_bestiarum_S27_bc27__testmultiplegenomes.RAST.CDS.2891

18. Phosphatidylserine decarboxylase (n-C14:1) (PSD141)
   proton + phosphatidylserine (ditetradec-7-enoyl, n-C14:1) → Carbon dioxide + phosphatidylethanolamine (ditetradec-7-enoyl, n-C14:1)  (cytosol)
   Genes: Aeromonas_bestiarum_S27_bc27__testmultiplegenomes.RAST.CDS.3348 or Aeromonas_bestiarum_S27_bc27__testmultiplegenomes.RAST.CDS.2229

19. diacylglycerol kinase (n-C16:0) (DAGK160), EC 2.7.1.107
   1,2-Diacyl-sn-glycerol (dihexadecanoyl, n-C16:0) + ATP → ADP + proton + 1,2-dihexadecanoyl-sn-glycerol 3-phosphate  (cytosol)
   Genes: Aeromonas_bestiarum_S27_bc27__testmultiplegenomes.RAST.CDS.1313

20. CDP-diacylglycerol synthetase (n-C16:0) (DASYN160), EC 2.7.7.41
   CTP + proton + 1,2-dihexadecanoyl-sn-glycerol 3-phosphate → CDP-1,2-dihexadecanoylglycerol + Diphosphate  (cytosol)
   Genes: Aeromonas_bestiarum_S27_bc27__testmultiplegenomes.RAST.CDS.1888

21. Phosphatidylglycerol synthase (n-C16:0) (PGSA160), EC 2.7.8.5
   CDP-1,2-dihexadecanoylglycerol + Glycerol 3-phosphate → CMP + proton + Phosphatidylglycerophosphate (dihexadecanoyl, n-C16:0)  (cytosol)
   Genes: Aeromonas_bestiarum_S27_bc27__testmultiplegenomes.RAST.CDS.1366

22. phosphatidylglycerol phosphate phosphatase (n-C16:0) (PGPP160), EC 3.1.3.27
   Water + Phosphatidylglycerophosphate (dihexadecanoyl, n-C16:0) → Phosphatidylglycerol (dihexadecanoyl, n-C16:0) + hydrogenphosphate  (cytosol)
   Genes: Aeromonas_bestiarum_S27_bc27__testmultiplegenomes.RAST.CDS.2104 or Aeromonas_bestiarum_S27_bc27__testmultiplegenomes.RAST.CDS.1255

23. Phosphatidylserine syntase (n-C16:0) (PSSA160), EC 2.7.8.8
   CDP-1,2-dihexadecanoylglycerol + L-serine → CMP + proton + phosphatidylserine (dihexadecanoyl, n-C16:0)  (cytosol)
   Genes: Aeromonas_bestiarum_S27_bc27__testmultiplegenomes.RAST.CDS.2891

24. Phosphatidylserine decarboxylase (n-C16:0) (PSD160), EC 4.1.1.65
   proton + phosphatidylserine (dihexadecanoyl, n-C16:0) → Carbon dioxide + phosphatidylethanolamine (dihexadecanoyl, n-C16:0)  (cytosol)
   Genes: Aeromonas_bestiarum_S27_bc27__testmultiplegenomes.RAST.CDS.3348 or Aeromonas_bestiarum_S27_bc27__testmultiplegenomes.RAST.CDS.2229

25. diacylglycerol kinase (n-C16:1) (DAGK161)
   1,2-Diacyl-sn-glycerol (dihexadec-9-enoyl, n-C16:1) + ATP → ADP + proton + 1,2-dihexadec-9-enoyl-sn-glycerol 3-phosphate  (cytosol)
   Genes: Aeromonas_bestiarum_S27_bc27__testmultiplegenomes.RAST.CDS.1313

26. CDP-diacylglycerol synthetase (n-C16:1) (DASYN161), EC 2.7.7.41
   CTP + proton + 1,2-dihexadec-9-enoyl-sn-glycerol 3-phosphate → CDP-1,2-dihexadec-9-enoylglycerol + Diphosphate  (cytosol)
   Genes: Aeromonas_bestiarum_S27_bc27__testmultiplegenomes.RAST.CDS.1888

27. Phosphatidylglycerol synthase (n-C16:1) (PGSA161), EC 2.7.8.5
   CDP-1,2-dihexadec-9-enoylglycerol + Glycerol 3-phosphate → CMP + proton + Phosphatidylglycerophosphate (dihexadec-9-enoyl, n-C16:1)  (cytosol)
   Genes: Aeromonas_bestiarum_S27_bc27__testmultiplegenomes.RAST.CDS.1366

28. phosphatidylglycerol phosphate phosphatase (n-C16:1) (PGPP161), EC 3.1.3.27
   Water + Phosphatidylglycerophosphate (dihexadec-9-enoyl, n-C16:1) → Phosphatidylglycerol (dihexadec-9-enoyl, n-C16:1) + hydrogenphosphate  (cytosol)
   Genes: Aeromonas_bestiarum_S27_bc27__testmultiplegenomes.RAST.CDS.2104 or Aeromonas_bestiarum_S27_bc27__testmultiplegenomes.RAST.CDS.1255

29. Phosphatidylserine syntase (n-C16:1) (PSSA161), EC 2.7.8.8
   CDP-1,2-dihexadec-9-enoylglycerol + L-serine → CMP + proton + phosphatidylserine (dihexadec-9-enoyl, n-C16:1)  (cytosol)
   Genes: Aeromonas_bestiarum_S27_bc27__testmultiplegenomes.RAST.CDS.2891

30. Phosphatidylserine decarboxylase (n-C16:1) (PSD161), EC 4.1.1.65
   proton + phosphatidylserine (dihexadec-9-enoyl, n-C16:1) → Carbon dioxide + phosphatidylethanolamine (dihexadec-9enoyl, n-C16:1)  (cytosol)
   Genes: Aeromonas_bestiarum_S27_bc27__testmultiplegenomes.RAST.CDS.3348 or Aeromonas_bestiarum_S27_bc27__testmultiplegenomes.RAST.CDS.2229

31. diacylglycerol kinase (n-C18:0) (DAGK180)
   1,2-Diacyl-sn-glycerol (dioctadecanoyl, n-C18:0) + ATP → ADP + proton + 1,2-dioctadecanoyl-sn-glycerol 3-phosphate  (cytosol)
   Genes: Aeromonas_bestiarum_S27_bc27__testmultiplegenomes.RAST.CDS.1313

32. CDP-diacylglycerol synthetase (n-C18:0) (DASYN180), EC 2.7.7.41
   CTP + proton + 1,2-dioctadecanoyl-sn-glycerol 3-phosphate → CDP-1,2-dioctadecanoylglycerol + Diphosphate  (cytosol)
   Genes: Aeromonas_bestiarum_S27_bc27__testmultiplegenomes.RAST.CDS.1888

33. Phosphatidylglycerol synthase (n-C18:0) (PGSA180), EC 2.7.8.5
   CDP-1,2-dioctadecanoylglycerol + Glycerol 3-phosphate → CMP + proton + Phosphatidylglycerophosphate (dioctadecanoyl, n-C18:0)  (cytosol)
   Genes: Aeromonas_bestiarum_S27_bc27__testmultiplegenomes.RAST.CDS.1366

34. phosphatidylglycerol phosphate phosphatase (n-C18:0) (PGPP180), EC 3.1.3.27
   Water + Phosphatidylglycerophosphate (dioctadecanoyl, n-C18:0) → Phosphatidylglycerol (dioctadecanoyl, n-C18:0) + hydrogenphosphate  (cytosol)
   Genes: Aeromonas_bestiarum_S27_bc27__testmultiplegenomes.RAST.CDS.2104 or Aeromonas_bestiarum_S27_bc27__testmultiplegenomes.RAST.CDS.1255

35. stearoyl-cardiolipin synthase (CLPNS180)
   2 Phosphatidylglycerol (dioctadecanoyl, n-C18:0) ⇌ cardiolipin (tetraoctadecanoyl, n-C18:0) + Glycerol  (cytosol)

36. Glycerol dehydrogenase (GLYCDx), EC 1.1.1.6
   Glycerol + Nicotinamide adenine dinucleotide → glycerone + proton + Nicotinamide adenine dinucleotide - reduced  (cytosol)
   Genes: Aeromonas_bestiarum_S27_bc27__testmultiplegenomes.RAST.CDS.3417

37. Glycerol Kinase (GLYK), EC 2.7.1.30
   ATP + Glycerol → ADP + Glycerol 3-phosphate + proton  (cytosol)
   Genes: Aeromonas_bestiarum_S27_bc27__testmultiplegenomes.RAST.CDS.13

38. glycerol-3-phosphate acyltransferase (C12:0) (G3PAT120), EC 2.3.1.15
   Dodecanoyl-ACP (n-C12:0ACP) + Glycerol 3-phosphate → 1-acyl-sn-glycerol 3-phosphate(2-) + acyl carrier protein  (cytosol)
   Genes: Aeromonas_bestiarum_S27_bc27__testmultiplegenomes.RAST.CDS.2993 or (Aeromonas_bestiarum_S27_bc27__testmultiplegenomes.RAST.CDS.2177 or Aeromonas_bestiarum_S27_bc27__testmultiplegenomes.RAST.CDS.2176 or Aeromonas_bestiarum_S27_bc27__testmultiplegenomes.RAST.CDS.726)

39. Lysophospholipase L1 (2-acylglycerophosphotidate, n-C12:0) (LPLIPAL1A120)
   1-acyl-sn-glycerol 3-phosphate(2-) + Water → laurate + Glycerol 3-phosphate + proton  (cytosol)
   Genes: Aeromonas_bestiarum_S27_bc27__testmultiplegenomes.RAST.CDS.3057

40. glycerol-3-phosphate acyltransferase (C14:0) (G3PAT140), EC 2.3.1.15
   Glycerol 3-phosphate + Myristoyl-ACP (n-C14:0ACP) → 1-tetradecanoyl-sn-glycerol 3-phosphate + acyl carrier protein  (cytosol)
   Genes: Aeromonas_bestiarum_S27_bc27__testmultiplegenomes.RAST.CDS.2993

41. 1-tetradecanoyl-sn-glycerol 3-phosphate O-acyltransferase (n-C14:0) (AGPAT140), EC 2.3.1.51
   1-tetradecanoyl-sn-glycerol 3-phosphate + Myristoyl-ACP (n-C14:0ACP) → acyl carrier protein + 1,2-ditetradecanoyl-sn-glycerol 3-phosphate  (cytosol)
   Genes: Aeromonas_bestiarum_S27_bc27__testmultiplegenomes.RAST.CDS.2506

42. hexadecanoyl-ACP[acyl-carrier-protein] transferase (PMTCOATA)
   Coenzyme A + Palmitoyl-ACP (n-C16:0ACP) ⇌ acyl carrier protein + Palmitoyl-CoA (n-C16:0CoA)  (cytosol)
   Genes: Aeromonas_bestiarum_S27_bc27__testmultiplegenomes.RAST.CDS.724

43. stearyl-ACP[acyl-carrier-protein] transferase (STCOATA)
   Coenzyme A + Octadecanoyl-ACP (n-C18:0ACP) ⇌ acyl carrier protein + Stearoyl-CoA (n-C18:0CoA)  (cytosol)
   Genes: Aeromonas_bestiarum_S27_bc27__testmultiplegenomes.RAST.CDS.724

44. tetradecanoyl-ACP[acyl-carrier-protein] transferase (TDCOATA)
   Coenzyme A + Myristoyl-ACP (n-C14:0ACP) ⇌ acyl carrier protein + Tetradecanoyl-CoA (n-C14:0CoA)  (cytosol)
   Genes: Aeromonas_bestiarum_S27_bc27__testmultiplegenomes.RAST.CDS.724

45. Lysophospholipase L1 (2-acylglycerophosphotidate, n-C14:0) (LPLIPAL1A140)
   1-tetradecanoyl-sn-glycerol 3-phosphate + Water → Glycerol 3-phosphate + proton + tetradecanoate (n-C14:0)  (cytosol)
   Genes: Aeromonas_bestiarum_S27_bc27__testmultiplegenomes.RAST.CDS.3057

46. glycerol-3-phosphate acyltransferase (C14:1) (G3PAT141), EC 2.3.1.15
   Glycerol 3-phosphate + cis-tetradec-7-enoyl-[acyl-carrier protein] (n-C14:1) → 1-tetradec-7-enoyl-sn-glycerol 3-phosphate + acyl carrier protein  (cytosol)
   Genes: Aeromonas_bestiarum_S27_bc27__testmultiplegenomes.RAST.CDS.2993 or (Aeromonas_bestiarum_S27_bc27__testmultiplegenomes.RAST.CDS.726 or Aeromonas_bestiarum_S27_bc27__testmultiplegenomes.RAST.CDS.2176 or Aeromonas_bestiarum_S27_bc27__testmultiplegenomes.RAST.CDS.2177)

47. Lysophospholipase L1 (2-acylglycerophosphotidate, n-C14:1) (LPLIPAL1A141)
   1-tetradec-7-enoyl-sn-glycerol 3-phosphate + Water → Glycerol 3-phosphate + proton + tetradecenoate (n-C14:1)  (cytosol)
   Genes: Aeromonas_bestiarum_S27_bc27__testmultiplegenomes.RAST.CDS.3057

48. glycerol-3-phosphate acyltransferase (C16:0) (G3PAT160), EC 2.3.1.15
   Glycerol 3-phosphate + Palmitoyl-ACP (n-C16:0ACP) → 1-hexadecanoyl-sn-glycerol 3-phosphate + acyl carrier protein  (cytosol)
   Genes: Aeromonas_bestiarum_S27_bc27__testmultiplegenomes.RAST.CDS.2993 or (Aeromonas_bestiarum_S27_bc27__testmultiplegenomes.RAST.CDS.2177 or Aeromonas_bestiarum_S27_bc27__testmultiplegenomes.RAST.CDS.726 or Aeromonas_bestiarum_S27_bc27__testmultiplegenomes.RAST.CDS.2176)

49. Lysophospholipase L1 (2-acylglycerophosphotidate, n-C16:0) (LPLIPAL1A160)
   1-hexadecanoyl-sn-glycerol 3-phosphate + Water → Glycerol 3-phosphate + proton + Hexadecanoate (n-C16:0)  (cytosol)
   Genes: Aeromonas_bestiarum_S27_bc27__testmultiplegenomes.RAST.CDS.3057

50. glycerol-3-phosphate acyltransferase (C16:1) (G3PAT161), EC 2.3.1.15
   Glycerol 3-phosphate + cis-hexadec-9-enoyl-[acyl-carrier protein] (n-C16:1) → 1-hexadec-9-enoyl-sn-glycerol 3-phosphate + acyl carrier protein  (cytosol)
   Genes: Aeromonas_bestiarum_S27_bc27__testmultiplegenomes.RAST.CDS.2993

51. Lysophospholipase L1 (2-acylglycerophosphotidate, n-C16:1) (LPLIPAL1A161)
   1-hexadec-9-enoyl-sn-glycerol 3-phosphate + Water → Glycerol 3-phosphate + proton + Hexadecenoate (n-C16:1)  (cytosol)
   Genes: Aeromonas_bestiarum_S27_bc27__testmultiplegenomes.RAST.CDS.3057

52. glycerol-3-phosphate acyltransferase (C18:0) (G3PAT180), EC 2.3.1.15
   Glycerol 3-phosphate + Octadecanoyl-ACP (n-C18:0ACP) → 1-octadecanoyl-sn-glycerol 3-phosphate + acyl carrier protein  (cytosol)
   Genes: Aeromonas_bestiarum_S27_bc27__testmultiplegenomes.RAST.CDS.2993

53. 1-octadecanoyl-sn-glycerol 3-phosphate O-acyltransferase (n-C18:0) (AGPAT180), EC 2.3.1.51
   1-octadecanoyl-sn-glycerol 3-phosphate + Octadecanoyl-ACP (n-C18:0ACP) → acyl carrier protein + 1,2-dioctadecanoyl-sn-glycerol 3-phosphate  (cytosol)

54. Lysophospholipase L1 (2-acylglycerophosphotidate, n-C18:0) (LPLIPAL1A180)
   1-octadecanoyl-sn-glycerol 3-phosphate + Water → Glycerol 3-phosphate + proton + octadecanoate (n-C18:0)  (cytosol)
   Genes: Aeromonas_bestiarum_S27_bc27__testmultiplegenomes.RAST.CDS.3057

55. glycerol-3-phosphate acyltransferase (C18:1) (G3PAT181), EC 2.3.1.15
   Glycerol 3-phosphate + cis-octadec-11-enoyl-[acyl-carrier protein] (n-C18:1) → 1-octadec-11-enoyl-sn-glycerol 3-phosphate + acyl carrier protein  (cytosol)
   Genes: Aeromonas_bestiarum_S27_bc27__testmultiplegenomes.RAST.CDS.2993

56. 1-octadec-7-enoyl-sn-glycerol 3-phosphate O-acyltransferase (n-C18:1) (AGPAT181), EC 2.3.1.51
   1-octadec-11-enoyl-sn-glycerol 3-phosphate + cis-octadec-11-enoyl-[acyl-carrier protein] (n-C18:1) → acyl carrier protein + 1,2-dioctadec-11-enoyl-sn-glycerol 3-phosphate  (cytosol)
   Genes: Aeromonas_bestiarum_S27_bc27__testmultiplegenomes.RAST.CDS.2506

57. CDP-diacylglycerol synthetase (n-C18:1) (DASYN181), EC 2.7.7.41
   CTP + proton + 1,2-dioctadec-11-enoyl-sn-glycerol 3-phosphate → CDP-1,2-dioctadec-11-enoylglycerol + Diphosphate  (cytosol)
   Genes: Aeromonas_bestiarum_S27_bc27__testmultiplegenomes.RAST.CDS.1888

58. Phosphatidylglycerol synthase (n-C18:1) (PGSA181), EC 2.7.8.5
   CDP-1,2-dioctadec-11-enoylglycerol + Glycerol 3-phosphate → CMP + proton + Phosphatidylglycerophosphate (dioctadec-11-enoyl, n-C18:1)  (cytosol)
   Genes: Aeromonas_bestiarum_S27_bc27__testmultiplegenomes.RAST.CDS.1366

59. phosphatidylglycerol phosphate phosphatase (n-C18:1) (PGPP181), EC 3.1.3.27
   Water + Phosphatidylglycerophosphate (dioctadec-11-enoyl, n-C18:1) → Phosphatidylglycerol (dioctadec-11-enoyl, n-C18:1) + hydrogenphosphate  (cytosol)
   Genes: Aeromonas_bestiarum_S27_bc27__testmultiplegenomes.RAST.CDS.2104 or Aeromonas_bestiarum_S27_bc27__testmultiplegenomes.RAST.CDS.1255

60. Phosphatidylserine syntase (n-C18:1) (PSSA181), EC 2.7.8.8
   CDP-1,2-dioctadec-11-enoylglycerol + L-serine → CMP + proton + phosphatidylserine (dioctadec-11-enoyl, n-C18:1)  (cytosol)
   Genes: Aeromonas_bestiarum_S27_bc27__testmultiplegenomes.RAST.CDS.2891

61. Phosphatidylserine decarboxylase (n-C18:1) (PSD181), EC 4.1.1.65
   proton + phosphatidylserine (dioctadec-11-enoyl, n-C18:1) → Carbon dioxide + phosphatidylethanolamine (dioctadec-11-enoyl, n-C18:1)  (cytosol)
   Genes: Aeromonas_bestiarum_S27_bc27__testmultiplegenomes.RAST.CDS.2229 or Aeromonas_bestiarum_S27_bc27__testmultiplegenomes.RAST.CDS.3348

62. Lysophospholipase L1 (2-acylglycerophosphotidate, n-C18:1) (LPLIPAL1A181)
   1-octadec-11-enoyl-sn-glycerol 3-phosphate + Water → Glycerol 3-phosphate + proton + octadecenoate (n-C18:1)  (cytosol)
   Genes: Aeromonas_bestiarum_S27_bc27__testmultiplegenomes.RAST.CDS.3057

63. anteisopentadecanoyl-glycerol-3-phosphate O-acyltransferase (G3PATAI15)
   fa4coa,Anteiso-C15:0 CoA Anteisopentadecanoyl-CoA + Glycerol 3-phosphate + proton → 1-anteisopentadecanoyl-sn-glycerol 3-phosphate (12-methyl-tetradecanoyl, anteiso-C15) + Coenzyme A  (cytosol)
   Genes: Aeromonas_bestiarum_S27_bc27__testmultiplegenomes.RAST.CDS.2993

64. anteisoheptadecanoyl-glycerol-3-phosphate O-acyltransferase (G3PATAI17)
   fa12coa,Anteiso-C17:0 CoA Anteisoheptadecanoyl-CoA + Glycerol 3-phosphate → 1-anteisoheptadecanoyl-sn-glycerol 3-phosphate (14-methyl-hexadecanoyl, anteiso-C17) + Coenzyme A  (cytosol)
   Genes: Aeromonas_bestiarum_S27_bc27__testmultiplegenomes.RAST.CDS.2993

65. isotetradecanoyl-glycerol-3-phosphate O-acyltransferase (G3PATI14)
   Glycerol 3-phosphate + proton + fa1coa,Iso-C14:0 CoA Isotetradecanoyl-CoA → 1-isotetradecanoyl-sn-glycerol 3-phosphate (12-methyl-tridecanoyl, iso-C14) + Coenzyme A  (cytosol)
   Genes: Aeromonas_bestiarum_S27_bc27__testmultiplegenomes.RAST.CDS.2993

66. isopentadecanoyl-glycerol-3-phosphate O-acyltransferase (G3PATI15)
   Glycerol 3-phosphate + proton + fa3coa,Iso-C15:0 CoA Isopentadecanoyl-CoA → 1-isopentadecanoyl-sn-glycerol 3-phosphate (13-methyl-tetradecanoyl, iso-C15) + Coenzyme A  (cytosol)
   Genes: Aeromonas_bestiarum_S27_bc27__testmultiplegenomes.RAST.CDS.2993

67. isohexadecanoyl-glycerol-3-phosphate O-acyltransferase (G3PATI16)
   Glycerol 3-phosphate + proton + fa6coa,Iso-C16:0 CoA Isohexadecanoyl-CoA → 1-isohexadecanoyl-sn-glycerol 3-phosphate (14-methyl-pentadecanoyl, iso-C16) + Coenzyme A  (cytosol)
   Genes: Aeromonas_bestiarum_S27_bc27__testmultiplegenomes.RAST.CDS.2993

68. isoheptadecanoyl-glycerol-3-phosphate O-acyltransferase (G3PATI17)
   Glycerol 3-phosphate + fa11coa, Iso-C17:0 CoA Isoheptadecanoyl-CoA → 1-isoheptadecanoyl-sn-glycerol 3-phosphate (15-methyl-hexadecanoyl, iso-C17) + Coenzyme A  (cytosol)
   Genes: Aeromonas_bestiarum_S27_bc27__testmultiplegenomes.RAST.CDS.2993

69. Glycerol-3-Phosphate Dehydrogenase (NAD) (G3PD1), EC 1.1.1.8, 1.1.1.94
   Glycerol 3-phosphate + Nicotinamide adenine dinucleotide ⇌ Dihydroxyacetone phosphate + proton + Nicotinamide adenine dinucleotide - reduced  (cytosol)
   Genes: Aeromonas_bestiarum_S27_bc27__testmultiplegenomes.RAST.CDS.2878

70. Alkaline Phosphatase (ALKP), EC 3.1.3, 3.1.3.1, 3.1.3.2
   Dihydroxyacetone phosphate + Water → glycerone + hydrogenphosphate  (cytosol)
   Genes: Aeromonas_bestiarum_S27_bc27__testmultiplegenomes.RAST.CDS.1389 or Aeromonas_bestiarum_S27_bc27__testmultiplegenomes.RAST.CDS.1387 or Aeromonas_bestiarum_S27_bc27__testmultiplegenomes.RAST.CDS.1388

71. glycerol-3-phosphate dehydrogenase (NADP) (G3PD2), EC 1.1.1.94
   Glycerol 3-phosphate + Nicotinamide adenine dinucleotide phosphate → Dihydroxyacetone phosphate + proton + Nicotinamide adenine dinucleotide phosphate - reduced  (cytosol)
   Genes: Aeromonas_bestiarum_S27_bc27__testmultiplegenomes.RAST.CDS.2878

72. glycerol-3-phosphate dehydrogenase (ubiquinone-8) (G3PD5)
   Glycerol 3-phosphate + Ubiquinone-8 → Dihydroxyacetone phosphate + Ubiquinol-8  (cytosol)
   Genes: Aeromonas_bestiarum_S27_bc27__testmultiplegenomes.RAST.CDS.17 or Aeromonas_bestiarum_S27_bc27__testmultiplegenomes.RAST.CDS.463 or (Aeromonas_bestiarum_S27_bc27__testmultiplegenomes.RAST.CDS.464 and Aeromonas_bestiarum_S27_bc27__testmultiplegenomes.RAST.CDS.465)

73. glycerol-3-phosphate dehydrogenase (menaquinone-8) (G3PD6)
   Glycerol 3-phosphate + Menaquinone 8 → Dihydroxyacetone phosphate + Menaquinol 8  (cytosol)
   Genes: Aeromonas_bestiarum_S27_bc27__testmultiplegenomes.RAST.CDS.17 or (Aeromonas_bestiarum_S27_bc27__testmultiplegenomes.RAST.CDS.465 and Aeromonas_bestiarum_S27_bc27__testmultiplegenomes.RAST.CDS.464)

74. glycerol-3-phosphate dehydrogenase (demethylmenaquinone-8) (G3PD7), EC 1.1.99.5
   2-Demethylmenaquinone 8 + Glycerol 3-phosphate → 2-Demethylmenaquinol 8 + Dihydroxyacetone phosphate  (cytosol)
   Genes: Aeromonas_bestiarum_S27_bc27__testmultiplegenomes.RAST.CDS.17 or (Aeromonas_bestiarum_S27_bc27__testmultiplegenomes.RAST.CDS.465 and Aeromonas_bestiarum_S27_bc27__testmultiplegenomes.RAST.CDS.464)

75. glycerol 3 phosphate dehydrogenase FAD irreversible (G3PD8i)
   Flavin adenine dinucleotide oxidized + Glycerol 3-phosphate → Dihydroxyacetone phosphate + Flavin adenine dinucleotide reduced  (cytosol)
   Genes: Aeromonas_bestiarum_S27_bc27__testmultiplegenomes.RAST.CDS.465 or Aeromonas_bestiarum_S27_bc27__testmultiplegenomes.RAST.CDS.464 or Aeromonas_bestiarum_S27_bc27__testmultiplegenomes.RAST.CDS.17

76. anteisopentadecanoyl-CDPdiacylglycerolsn-glycerol-3-phosphate 3-phosphatidyltransferase (PGSAAI15)
   CDP-1,2-dianteisopentadecanoylglycerol (12-methyl-tetradecanoyl, anteiso-C15) + Glycerol 3-phosphate → CMP + proton + Phosphatidylglycerophosphate (12-methyl-tetradecanoyl, anteiso-C15)  (cytosol)
   Genes: Aeromonas_bestiarum_S27_bc27__testmultiplegenomes.RAST.CDS.1366

77. anteisopentadecanoyl-Phosphatidylglycerophosphate phosphohydrolase (PGPPAI15)
   Water + Phosphatidylglycerophosphate (12-methyl-tetradecanoyl, anteiso-C15) → Phosphatidylglycerol (12-methyl-tetradecanoyl, anteiso-C15) + hydrogenphosphate  (cytosol)
   Genes: Aeromonas_bestiarum_S27_bc27__testmultiplegenomes.RAST.CDS.2104 or Aeromonas_bestiarum_S27_bc27__testmultiplegenomes.RAST.CDS.1255